Central Metabolism in Clostridium saccharolyticum An168
Subsystem of EMBL GEMs Clostridium saccharolyticum An168, a genome-scale metabolic model of Clostridium saccharolyticum An168. It holds 4 reactions and 2 genes.
The model file names no subsystems; reactions are grouped by the subsystem or pathway that their identifiers have in BiGG, VMH, KEGG or MetaCyc, so a group may be only a fragment of its pathway.

- Acetoacetate + Succinyl-CoA -> Acetoacetyl-CoA + Succinate in the cytosol. 3-oxoacid CoA-transferase (Succinyl-CoA: acetoacetate) (EC 2.8.3.5), encoded by WP_008399415.1.
- Gamma-hydroxybutyrate + Succinyl-CoA <-> Succinate + 4-Hydroxybutanoyl-CoA in the cytosol. 3-oxoacid CoA-transferase (Succinyl-CoA: 4-hydroxybutanoate), encoded by WP_008399415.1.
- ATP + Phosphate + Pyruvate -> AMP + H+ + Phosphoenolpyruvate + Diphosphate in the cytosol. Pyruvate,phosphate dikinase. (EC 2.7.9.1), encoded by WP_008395816.1.
- Vinylacetyl-CoA <-> Crotonoyl-CoA in the cytosol. Vinylacetyl-CoA Delta-isomerase (EC 5.3.3.3), no gene assigned.

Genes: WP_008399415.1, WP_008395816.1